Glycosylphosphatidylinositol (GPI)-anchor biosynthesis - Phaseolus vulgaris (common bean)
KEGG pathway pvu00563
Organism: Phaseolus vulgaris (common bean) (Eukaryotes > Plants > Eudicots > Pea family)
Derived from the reference map by orthology, which does not show that the pathway is active here.
Class: Metabolism > Glycan biosynthesis and metabolism

Cell surface proteins can be attached to the cell membrane via the glycolipid structure called glycosylphosphatidylinositol (GPI) anchor. Hundreds of GPI-anchored proteins have been identified in many eukaryotes ranging from protozoa and fungi to mammals. All protein-linked GPI anchors share a common core structure, characterized by the substructure Man (a1-4) GlcN (a1-6) myo-inositol-1P-lipid. Biosynthesis of GPI anchors proceeds in three stages: (i) preassembly of a GPI precursor in the ER membrane, (ii) attachment of the GPI to the C-terminus of a newly synthesized protein in the lumen of the ER, and (iii) lipid remodeling and/or carbohydrate side-chain modifications in the ER and the Golgi. Defects of GPI anchor biosynthesis gene result in a genetic disorder, paroxysmal nocturnal hemoglobinuria.

GPI-anchor biosynthesis, core oligosaccharide (module M00065, partly present)
1. 1-Phosphatidyl-D-myo-inositol => (GlcNAc)1 (Ino-P)1. UDP-N-acetyl-D-glucosamine + 1-Phosphatidyl-D-myo-inositol <=> UDP + G00143 (R05916, EC 2.4.1.198). Catalysed by phosphatidylinositol N-acetylglucosaminyltransferase subunit A: 137812014, SETH2 (137835708); phosphatidylinositol N-acetylglucosaminyltransferase subunit H: 137811035; phosphatidylinositol N-acetylglucosaminyltransferase subunit C: 137821750, 137832253; phosphatidylinositol N-acetylglucosaminyltransferase subunit Q: 137814001; phosphatidylinositol N-acetylglucosaminyltransferase subunit P: 137832392; dolichol phosphate-mannose biosynthesis regulatory protein: DPMS2 (137808664).
2. (GlcNAc)1 (Ino-P)1 => (GlcN)1 (Ino-P)1. G00143 + H2O <=> G00144 + Acetate (R05917, EC 3.5.1.89). Catalysed by N-acetylglucosaminylphosphatidylinositol deacetylase: 137811757.
3. (GlcN)1 (Ino-P)1 => (GlcN)1 (Ino(acyl)-P)1. G00144 + Palmitoyl-CoA <=> G00145 + CoA (R05918, EC 2.3.-.-). Catalysed by glucosaminylphosphatidylinositol acyltransferase: 137808672.
4. (GlcN)1 (Ino(acyl)-P)1 => (GlcN)1 (Ino(acyl)-P)1 (Man)1. Dolichyl phosphate D-mannose + G00145 <=> Dolichyl phosphate + G00146 (R05919, EC 2.4.1.-). Catalysed by GPI mannosyltransferase 1 subunit M: PNT1 (137834934); GPI mannosyltransferase 1 subunit X: 137822559.
5. (GlcN)1 (Ino(acyl)-P)1 (Man)1 <=> (GlcN)1 (Ino(acyl)-P)1 (Man)2. G00146 + Dolichyl phosphate D-mannose <=> G13128 + Dolichyl phosphate (R12350, EC 2.4.1.-). Catalysed by GPI mannosyltransferase 2: 137810868, 137821754.
6. (GlcN)1 (Ino(acyl)-P)1 (Man)2 <=> (GlcN)1 (Ino(acyl)-P)1 (Man)2 (EtN)1 (P)1. G13128 + Phosphatidylethanolamine <=> G00148 + 1,2-Diacyl-sn-glycerol (R12351, EC 2.7.-.-). Catalysed by GPI ethanolamine phosphate transferase 1: 137824036.
7. (GlcN)1 (Ino(acyl)-P)1 (Man)2 (EtN)1 (P)1 => (GlcN)1 (Ino(acyl)-P)1 (Man)3 (EtN)1 (P)1. Dolichyl phosphate D-mannose + G00148 <=> Dolichyl phosphate + G00149 (R05922, EC 2.4.1.-). Catalysed by GPI mannosyltransferase 3: 137807387.
8. (GlcN)1 (Ino(acyl)-P)1 (Man)3 (EtN)1 (P)1 => (GlcN)1 (Ino(acyl)-P)1 (Man)3 (EtN)2 (P)2. Phosphatidylethanolamine + G00149 <=> 1,2-Diacyl-sn-glycerol + G13044 (R08107, EC 2.7.-.-). Catalysed by GPI ethanolamine phosphate transferase 2/3 subunit F: 137820606; GPI ethanolamine phosphate transferase 3 subunit O: 137807109.
9. (GlcN)1 (Ino(acyl)-P)1 (Man)3 (EtN)2 (P)2 => (GlcN)1 (Ino(acyl)-P)1 (Man)3 (EtN)3 (P)3. Phosphatidylethanolamine + G13044 <=> 1,2-Diacyl-sn-glycerol + G13152 (R12702, EC 2.7.-.-). Catalysed by GPI ethanolamine phosphate transferase 2/3 subunit F: 137820606; ethanolamine phosphate transferase 2 subunit G: 137811324.

GPI-anchor remodeling (module M00983, partly present)
1. C22970 => C22971. C22970 + H2O <=> C22971 + Hexadecanoic acid (R13398, EC 3.-.-.-). Catalysed by GPI inositol-deacylase: 137827005.
2. C22971 => C22963. C22971 + H2O <=> C22963 + Ethanolamine phosphate (R13399, EC 3.1.-.-). Catalysed by ethanolamine phosphate phosphodiesterase: 137818093.
3. C22963 => C22964. C22963 + H2O <=> C22964 + Unsaturated fatty acid (R13394, EC 3.1.1.-). Catalysed by post-GPI attachment to proteins factor 3: 137822968, 137835066, 137837687.
4. C22964 => C22965. Reaction R13396. No gene is listed for this step.

Further reactions
* (GlcN)1 (Ino(acyl)-P)1 (Man)4 (EtN)1 (P)1 + Phosphatidylethanolamine => (GlcN)1 (Ino(acyl)-P)1 (Man)4 (EtN)2 (P)2. Phosphatidylethanolamine + G00140 <=> 1,2-Diacyl-sn-glycerol + G00141 (R05923, EC 2.7.-.-). Catalysed by GPI ethanolamine phosphate transferase 2/3 subunit F: 137820606; GPI ethanolamine phosphate transferase 3 subunit O: 137807109.
* (GlcN)1 (Ino(acyl)-P)1 (Man)4 (EtN)2 (P)2 + Phosphatidylethanolamine => (GlcN)1 (Ino(acyl)-P)1 (Man)4 (EtN)3 (P)3. Phosphatidylethanolamine + G00141 <=> 1,2-Diacyl-sn-glycerol + G00151 (R05924, EC 2.7.-.-). Catalysed by GPI ethanolamine phosphate transferase 2/3 subunit F: 137820606; ethanolamine phosphate transferase 2 subunit G: 137811324.
* C22972 => Hexadecanoic acid + C22966. C22972 + H2O <=> C22966 + Hexadecanoic acid (R12687, EC 3.-.-.-). Catalysed by GPI inositol-deacylase: 137827005.
* C22966 => C22967. C22966 + H2O <=> C22967 + Unsaturated fatty acid (R13395, EC 3.1.1.-). Catalysed by post-GPI attachment to proteins factor 3: 137822968, 137835066, 137837687.
* Cerotoyl-CoA + C22967 => C22968. C22967 + Cerotoyl-CoA <=> C22968 + CoA (R13397). Catalysed by membrane-bound O-acyltransferase GUP1_2: 137827871.

Other genes on the map
* 137836664: uncharacterized protein [K05289]
* 137822924: uncharacterized protein [K05290]
* 137823964: uncharacterized protein [K05291]
* 137819687: uncharacterized protein [K05292]
* 137807977: uncharacterized protein [K05293]

Compounds on the reference map, across all species
Palmitoyl-CoA; Hexadecanoic acid; Ethanolamine phosphate; Phosphatidylethanolamine; Stearoyl-CoA; 1-Phosphatidyl-D-myo-inositol; Cerotoyl-CoA; C22963; C22964; C22965; C22966; C22967; C22968; C22970; C22971; C22972; (GlcN)1 (Ino(acyl)-P)1 (Man)4 (EtN)1 (P)1; (GlcN)1 (Ino(acyl)-P)1 (Man)4 (EtN)2 (P)2; (GlcN)1 (Ino(acyl)-P)1 (Man)4 (EtN)3 (P)3 (protein)1; (GlcNAc)1 (Ino-P)1; (GlcN)1 (Ino-P)1; (GlcN)1 (Ino(acyl)-P)1; (GlcN)1 (Ino(acyl)-P)1 (Man)1; (GlcN)1 (Ino(acyl)-P)1 (Man)2 (EtN)1 (P)1; (GlcN)1 (Ino(acyl)-P)1 (Man)3 (EtN)1 (P)1; (GlcN)1 (Ino(acyl)-P)1 (Man)4 (EtN)3 (P)3; UDP-N-acetyl-D-glucosamine; Dolichyl phosphate D-mannose; 6-(alpha-D-glucosaminyl)-1D-myo-inositol; (GlcN)1 (Ino(acyl)-P)1 (Man)3 (EtN)2 (P)2; (GlcN)1 (Man)3 (EtN)2 (P)2 (protein)1 (Ino-P)1; (GlcN)1 (Ino(acyl)-P)1 (Man)2; (GlcN)1 (Ino(acyl)-P)1 (Man)3 (EtN)3 (P)3 (protein)1; (GlcN)1 (Man)3 (EtN)3 (P)3 (protein)1 (Ino-P)1; (GlcN)1 (Ino(acyl)-P)1 (Man)3 (EtN)3 (P)3; (GalNAc)1 (GlcN)1 (Man)3 (EtN)2 (P)2 (protein)1 (Ino-P)1; (Gal)1 (GalNAc)1 (GlcN)1 (Man)3 (EtN)2 (P)2 (protein)1 (Ino-P)1; (Gal)1 (GalNAc)1 (GlcN)1 (Man)3 (Neu5Ac)1 (EtN)2 (P)2 (protein)1 (Ino-P)1; (GlcN)1 (Man)4 (EtN)3 (P)3 (protein)1 (Ino-P)1; (GlcN)1 (Man)4 (EtN)3 (P)3 (protein)1 (Cer)1 (Ino-P)1; (GlcN)1 (Man)4 (EtN)2 (P)2 (protein)1 (Cer)1 (Ino-P)1; (GlcN)1 (Man)4 (EtN)1 (P)1 (protein)1 (Cer)1 (Ino-P)1; (GlcN)1 (Man)5 (EtN)1 (P)1 (protein)1 (Cer)1 (Ino-P)1; (GlcN)1 (Man)4 (EtN)2 (P)2 (protein)1 (Ino-P)1; (GlcN)1 (Man)4 (EtN)1 (P)1 (protein)1 (Ino-P)1

Related pathways
* N-Glycan biosynthesis; Glycerophospholipid metabolism
